Unassigned in Bacteroides uniformis ERR2230159
Subsystem of AGORA2 Bacteroides uniformis ERR2230159, a genome-scale metabolic model of Bacteroides uniformis ERR2230159, version 2.01. It holds 4 reactions and 7 genes.

1. Oxaloacetate Decarboxylase, EC 1.1.1.38, 1.1.1.40, 4.1.1.-, 4.1.1.3
   H+ + Oxaloacetate -> CO2 + Pyruvate  (cytosol)
   Genes: ERR2230159.contigs.RAST.CDS.1604 or (ERR2230159.contigs.RAST.CDS.2695 or ERR2230159.contigs.RAST.CDS.1603) or (ERR2230159.contigs.RAST.CDS.1602 or ERR2230159.contigs.RAST.CDS.2979)
   KEGG R00219; MetaNetX MNXR102097

2. ATP:(R)-Glycerate 3-Phosphotransferase Ec:2.7.1.31
   ATP + D-glycerate -> 3-Phospho-D-glycerate + ADP + H+  (cytosol)
   Genes: ERR2230159.contigs.RAST.CDS.2628
   MetaNetX MNXR2756

3. Isocitrate:NADP+ Oxidoreductase (Decarboxylating) Ec:1.1.1.42
   Isocitrate + NADP+ <-> oxalatosuccinate(3-) + H+ + NADPH  (cytosol)
   Genes: ERR2230159.contigs.RAST.CDS.4213
   KEGG R01899; MetaNetX MNXR105340

4. Oxalosuccinate:NADP+ Oxidoreductase (Decarboxylating) Ec:1.1.1.42
   oxalatosuccinate(3-) + H+ -> 2-Oxoglutarate + CO2  (cytosol)
   Genes: ERR2230159.contigs.RAST.CDS.4213
   KEGG R00268; MetaNetX MNXR105305

Genes: ERR2230159.contigs.RAST.CDS.1604, ERR2230159.contigs.RAST.CDS.2695, ERR2230159.contigs.RAST.CDS.1603, ERR2230159.contigs.RAST.CDS.1602, ERR2230159.contigs.RAST.CDS.2979, ERR2230159.contigs.RAST.CDS.4213, ERR2230159.contigs.RAST.CDS.2628